Organism: Panicum hallii
Source: MapMan bin assignment (PLAZA 5.0)

Patterning factor (1):
Pahal.9G026600

Patterning factor (1):
Pahal.6G043500

Primexine deposition factor (1):
Pahal.3G133800

MapMan bin: Cell wall organisation > sporopollenin > exine wall formation
Identifier: 21.8.3
Parent bin: Cell wall organisation > sporopollenin
Child terms with annotated genes: Cell wall organisation > sporopollenin > exine wall formation > exine patterning factor (DEX1) (1); Cell wall organisation > sporopollenin > exine wall formation > exine patterning factor (NEF1) (1); Cell wall organisation > sporopollenin > exine wall formation > primexine deposition factor (NPU) (1)
